Organism: Actinoplanes derwentensis. Proteins placed by automatic annotation (unreviewed entries).

Member: purine-nucleoside phosphorylase (EC 2.4.2.1). Genes: SAMN04489716_5796 (A0A1H2CGH4)
  a purine D-ribonucleoside + phosphate = a purine nucleobase + alpha-D-ribose 1-phosphate [RHEA:19805]

Pathway: purine nucleoside salvage (purine metabolism) in Actinoplanes derwentensis.
